AGORA2 Pseudoglutamicibacter albus DNF00011: Ubiquinone and other terpenoid-quinone biosynthesis
Organism: Pseudoglutamicibacter albus DNF00011
17 reactions and 6 genes.
Reactions are grouped by the subsystem they have in other AGORA2 strains.

1. Hydroxybenzoate octaprenyltransferase, EC 2.5.1.39
   4-hydroxybenzoate + all-trans-Octaprenyl diphosphate => 3-Octaprenyl-4-hydroxybenzoate + Diphosphate  (cytoplasm)

2. Octaprenyl-hydroxybenzoate decarboxylase, EC 4.1.1.-
   3-Octaprenyl-4-hydroxybenzoate + H+ => 2-Octaprenylphenol + CO2  (cytoplasm)

3. 2-Octaprenylphenol hydroxylase (anaerobic)
   2-Octaprenylphenol + 2 ATP + 3 H2O + NAD+ => 2-Octaprenyl-6-hydroxyphenol + 2 ADP + 3 H+ + NADH + 2 phosphate  (cytoplasm)

4. 2-octaprenyl-6-hydroxyphenol methylase, EC 2.1.1.222, 2.1.1.64
   2-Octaprenyl-6-hydroxyphenol + S-Adenosyl-L-methionine => 2-Octaprenyl-6-methoxyphenol + S-Adenosyl-L-homocysteine + H+  (cytoplasm)

5. 2-octaprenyl-6-methoxyphenol hydroxylase (anaerobic), EC 1.14.13.-
   2-Octaprenyl-6-methoxyphenol + 2 ATP + 3 H2O + NAD+ => 2-Octaprenyl-6-methoxy-1,4-benzoquinol + 2 ADP + 3 H+ + NADH + 2 phosphate  (cytoplasm)

6. 2-Octaprenyl-6-methoxy-benzoquinol methylase, EC 2.1.1.201
   2-Octaprenyl-6-methoxy-1,4-benzoquinol + S-Adenosyl-L-methionine => 2-Octaprenyl-3-methyl-6-methoxy- 1,4-benzoquinol + S-Adenosyl-L-homocysteine + H+  (cytoplasm)

7. 2-Octaprenyl-3-methyl-6-methoxy-1,4-benzoquinol hydroxylase (anaerobic), EC 1.14.13.-
   2-Octaprenyl-3-methyl-6-methoxy- 1,4-benzoquinol + 2 ATP + 3 H2O + NAD+ => 2-Octaprenyl-3-methyl-5-hydroxy-6-methoxy-1,4-benzoquinol + 2 ADP + 3 H+ + NADH + 2 phosphate  (cytoplasm)

8. 3-Dimethylubiquinonol 3-methyltransferase, EC 2.1.1.64
   2-Octaprenyl-3-methyl-5-hydroxy-6-methoxy-1,4-benzoquinol + S-Adenosyl-L-methionine => S-Adenosyl-L-homocysteine + H+ + Ubiquinol-8  (cytoplasm)

9. isochorismate synthase, EC 5.4.99.6
   chorismate <=> Isochorismate  (cytoplasm)
   Genes: HMPREF2128_RS10355 or HMPREF2128_RS10355

10. 2-succinyl-5-enolpyruvyl-6-hydroxy-3-cyclohexene-1-carboxylic-acid synthase, EC 2.2.1.9
   2-Oxoglutarate + H+ + Isochorismate => 2-Succinyl-5-enolpyruvyl-6-hydroxy-3-cyclohexene-1-carboxylate + CO2  (cytoplasm)
   Genes: HMPREF2128_RS10350

11. 2-succinyl-6-hydroxy-2,4-cyclohexadiene-1-carboxylate synthase, EC 4.2.99.20
   2-Succinyl-5-enolpyruvyl-6-hydroxy-3-cyclohexene-1-carboxylate => 2-Succinyl-6-hydroxy-2,4-cyclohexadiene-1-carboxylate + Pyruvate  (cytoplasm)

12. O-succinylbenzoate-CoA synthase, EC 4.2.1.-
   2-Succinyl-6-hydroxy-2,4-cyclohexadiene-1-carboxylate => H2O + o-Succinylbenzoate  (cytoplasm)
   Genes: HMPREF2128_RS10340

13. o-succinylbenzoate-CoA ligase, EC 6.2.1.26
   ATP + CoA + o-Succinylbenzoate => AMP + Diphosphate + O-Succinylbenzoyl-CoA  (cytoplasm)
   Genes: HMPREF2128_RS10190

14. 1,4-dihydroxy-2-naphthoyl-CoA synthase
   H+ + O-Succinylbenzoyl-CoA => 1,4-Dihydroxy-2-naphthoyl-CoA + H2O  (cytoplasm)
   Genes: HMPREF2128_RS10195

15. naphthoate synthase, EC 4.1.3.36
   O-Succinylbenzoyl-CoA => CoA + 1,4-Dihydroxy-2-naphthoate  (cytoplasm)
   Genes: HMPREF2128_RS10195

16. 1,4-dihydroxy-2-naphthoate octaprenyltransferase, EC 2.5.1.74
   1,4-Dihydroxy-2-naphthoate + H+ + all-trans-Octaprenyl diphosphate => 2-Demethylmenaquinol 8 + CO2 + Diphosphate  (cytoplasm)
   Genes: HMPREF2128_RS10185

17. S-adenosylmethione:2-demthylmenaquinole methyltransferase (menaquinone 8), EC 2.1.1.163
   2-Demethylmenaquinol 8 + S-Adenosyl-L-methionine => S-Adenosyl-L-homocysteine + H+ + Menaquinol 8  (cytoplasm)